One subsystem of EMBL GEMs Prauserella rugosa NRRL B 2295, a genome-scale metabolic model of Prauserella rugosa NRRL B 2295: 12 reactions and 16 genes.
The model file names no subsystems; reactions are grouped by the subsystem or pathway that their identifiers have in BiGG, VMH, KEGG or MetaCyc, so a group may be only a fragment of its pathway.

1. Acetate kinase, EC 2.7.2.15
   Acetate + ATP ⇌ Acetyl phosphate + ADP  (cytosol)
   Genes: WP_030533140.1

2. Acetyl-CoA synthetase, EC 6.2.1.1
   Acetate + ATP + CoA → Acetyl-CoA + AMP + Diphosphate  (cytosol)
   Genes: WP_030532167.1 or WP_084705567.1

3. Acetaldehyde dehydrogenase (acetylating), EC 1.2.1.10
   Acetaldehyde + CoA + NAD+ ⇌ Acetyl-CoA + H+ + NADH  (cytosol)
   Genes: WP_030532044.1 or WP_030532614.1

4. Succinyl-CoA:acetate CoA transferase, EC 2.8.3.18
   Acetate + Succinyl-CoA ⇌ Acetyl-CoA + Succinate  (cytosol)
   Genes: WP_030532949.1

5. Aldose reductase (acetol)
   Acetol + H+ + NADPH → (S)-Propane-1,2-diol + NADP+  (cytosol)

6. D-Lactaldehyde NAD+ oxidoreductase (glutathione-formylating)
   Reduced glutathione + D-Lactaldehyde + NAD+ ⇌ H+ + (R)-S-Lactoylglutathione + NADH  (cytosol)
   Genes: WP_030530826.1 or WP_030530981.1

7. L LACD
   L-Lactate + 2 Ferricytochrome c → Pyruvate + 2 Ferrocytochrome c C42H53FeN8O6S2  (cytosol)
   Genes: WP_030531379.1

8. Pyruvate Oxidase (2)
   H+ + H2O + 1.5 O2 + Phosphate + Pyruvate → Acetyl phosphate + CO2 + 2 Hydrogen peroxide  (cytosol)
   Genes: WP_030531392.1

9. Pyruvate decarboxylase, EC 4.1.1.1
   H+ + Pyruvate → Acetaldehyde + CO2  (cytosol)
   Genes: WP_030530826.1

10. Alcohol dehydrogenase  reverse rxn  acetaldehyde   ethanol, EC 1.1.1.71
   Acetaldehyde + H+ + NADH → Ethanol + NAD+  (cytosol)
   Genes: WP_030529937.1 or WP_030531435.1 or WP_030533215.1

11. Alcohol dehydrogenase (ethanol), EC 1.1.1.71
   Ethanol + NAD+ ⇌ Acetaldehyde + H+ + NADH  (cytosol)
   Genes: WP_030529937.1 or WP_030530826.1 or WP_030531342.1 or WP_030531435.1 or WP_030533215.1 or WP_030533646.1

12. Oxaloacetate decarboxylase, EC 4.1.1.3
   H+ + Oxaloacetate → CO2 + Pyruvate  (cytosol)
   Genes: WP_030532959.1

Subsystem: Pyruvate metabolism